MapMan bin: Protein translocation > chloroplast > outer envelope TOC translocation system > regulatory kinase (KOG1)
Species: Punica granatum
Database: MapMan bin assignment (PLAZA 5.0)
Identifier: 23.1.2.6
Parent bin: Protein translocation > chloroplast > outer envelope TOC translocation system

Genes assigned to this bin (2):
- PGR031G2915
- PGR044G1101
